L-valine biosynthesis in Methanotorris igneus Kol 5

Class: Amino-acid biosynthesis. Proteins placed by automatic annotation (unreviewed entries).

Sub-pathway: L-valine from pyruvate
Step 1 of 4: acetolactate synthase (EC 2.2.1.6). Genes: Metig_0704 (F6BCP3), Metig_0705 (F6BCP4)
  2 pyruvate + H(+) = (2S)-2-acetolactate + CO2 [RHEA:25249]
Step 2 of 4: ketol-acid reductoisomerase (NADP(+)) (EC 1.1.1.86); ketol-acid reductoisomerase [NAD(P)(+)] (EC 1.1.1.383); ketol-acid reductoisomerase (NAD(+)) (EC 1.1.1.382). Genes: ilvC (Metig_0703, F6BCP2)
  (2R)-2,3-dihydroxy-3-methylbutanoate + NADP(+) = (2S)-2-acetolactate + NADPH + H(+) [RHEA:22068]
  (2R,3R)-2,3-dihydroxy-3-methylpentanoate + NADP(+) = (S)-2-ethyl-2-hydroxy-3-oxobutanoate + NADPH + H(+) [RHEA:13493]
  (2R)-2,3-dihydroxy-3-methylbutanoate + NAD(+) = (2S)-2-acetolactate + NADH + H(+) [RHEA:30627]
Step 3 of 4: dihydroxy-acid dehydratase (EC 4.2.1.9). Genes: ilvD (Metig_0381, F6BB52)
  (2R,3R)-2,3-dihydroxy-3-methylpentanoate = (S)-3-methyl-2-oxopentanoate + H2O [RHEA:27694]
  (2R)-2,3-dihydroxy-3-methylbutanoate = 3-methyl-2-oxobutanoate + H2O [RHEA:24809]
Step 4 of 4: branched-chain-amino-acid transaminase (EC 2.6.1.42). Genes: ilvE (Metig_1286, F6BEM6)
  L-leucine + 2-oxoglutarate = 4-methyl-2-oxopentanoate + L-glutamate [RHEA:18321]
  L-valine + 2-oxoglutarate = 3-methyl-2-oxobutanoate + L-glutamate [RHEA:24813]
  L-isoleucine + 2-oxoglutarate = (S)-3-methyl-2-oxopentanoate + L-glutamate [RHEA:24801]
